Organism: Arabidopsis halleri
Source: PlantRegMap
Method: promoter scan with the factor's binding motif, no further support

Genes with the motif in their promoter (743):
Araha.9118s0004, Araha.30768s0002, Araha.4507s0009, Araha.41366s0001, Araha.9087s0011, Araha.39620s0003, Araha.0602s0024, Araha.0407s0002, Araha.0482s0003, Araha.23593s0004, Araha.2341s0001, Araha.4429s0001, Araha.36389s0002, Araha.5421s0007, Araha.13267s0002, Araha.1421s0013, Araha.12581s0005, Araha.20800s0008, Araha.21185s0006, Araha.12575s0008, Araha.10590s0008, Araha.4538s0006, Araha.0550s0038, Araha.25074s0002, Araha.32638s0002,
Araha.38479s0003, Araha.15429s0005, Araha.6292s0002, Araha.10896s0002, Araha.7369s0004, Araha.9891s0002, Araha.20653s0003, Araha.41179s0002, Araha.40071s0002, Araha.0550s0048, Araha.9281s0001, Araha.4673s0002, Araha.32335s0003, Araha.3093s0011, Araha.7517s0013, Araha.1252s0017, Araha.2822s0003, Araha.7024s0003, Araha.1325s0001, Araha.1298s0017, Araha.20653s0004, Araha.1615s0008, Araha.11756s0292, Araha.13465s0003, Araha.6542s0008,
Araha.10135s0005, Araha.9823s0001, Araha.3626s0009, Araha.11756s0058, Araha.1010s0002, Araha.0321s0006, Araha.11658s0003, Araha.21360s0003, Araha.30341s0001, Araha.13360s0010, Araha.11658s0004, Araha.1865s0001, Araha.28819s0001, Araha.1853s0005, Araha.14813s0004, Araha.9614s0010, Araha.50576s0002, Araha.68467s0004, Araha.57029s0002, Araha.4425s0017, Araha.30823s0002, Araha.51965s0002, Araha.4747s0011, Araha.18825s0002, Araha.3284s0028,
Araha.21700s0001, Araha.5406s0007, Araha.18501s0001, Araha.40074s0003, Araha.3147s0007, Araha.4996s0008, Araha.2210s0006, Araha.1615s0002, Araha.27996s0007, Araha.4280s0008, Araha.6556s0004, Araha.8400s0002, Araha.3305s0002, Araha.16643s0003, Araha.5497s0008, Araha.6196s0003, Araha.6538s0008, Araha.6848s0002, Araha.60507s0004, Araha.7575s0001, Araha.17851s0005, Araha.28137s0003, Araha.4729s0002, Araha.3802s0006, Araha.27145s0003,
Araha.47992s0001, Araha.38777s0001, Araha.49210s0002, Araha.8312s0005, Araha.33521s0001, Araha.57288s0002, Araha.24158s0007, Araha.2490s0019, Araha.1407s0049, Araha.35375s0001, Araha.6074s0005, Araha.24206s0001, Araha.30823s0001, Araha.6334s0002, Araha.38268s0001, Araha.11909s0005, Araha.2754s0006, Araha.1407s0017, Araha.1325s0007, Araha.10817s0004, Araha.43167s0001, Araha.3147s0006, Araha.5106s0005, Araha.17897s0003, Araha.10825s0005,
Araha.25430s0001, Araha.15705s0010, Araha.0889s0005, Araha.29452s0001, Araha.3696s0023, Araha.30867s0004, Araha.6102s0002, Araha.67868s0002, Araha.20653s0006, Araha.28943s0004, Araha.0881s0016, Araha.18075s0006, Araha.9315s0001, Araha.13031s0003, Araha.5054s0001, Araha.0513s0003, Araha.23359s0001, Araha.40956s0002, Araha.17470s0006, Araha.41742s0002, Araha.2134s0001, Araha.23873s0002, Araha.66166s0001, Araha.8755s0006, Araha.6249s0003,
Araha.9507s0009, Araha.29831s0002, Araha.8553s0006, Araha.0767s0004, Araha.5421s0004, Araha.6012s0001, Araha.10079s0010, Araha.26664s0004, Araha.10914s0010, Araha.37020s0001, Araha.6308s0001, Araha.5857s0002, Araha.11756s0167, Araha.12795s0010, Araha.3538s0004, Araha.34496s0002, Araha.21679s0008, Araha.12792s0003, Araha.2177s0015, Araha.2119s0014, Araha.0111s0003, Araha.3358s0012, Araha.9536s0012, Araha.10004s0004, Araha.43105s0001,
Araha.22383s0001, Araha.6040s0002, Araha.10835s0001, Araha.16452s0004, Araha.7683s0001, Araha.56367s0003, Araha.0887s0002, Araha.21099s0001, Araha.0387s0003, Araha.65210s0001, Araha.5731s0001, Araha.35400s0002, Araha.10230s0015, Araha.7900s0015, Araha.9507s0008, Araha.39810s0001, Araha.23785s0002, Araha.6046s0002, Araha.7878s0001, Araha.0625s0003, Araha.2821s0001, Araha.41332s0002, Araha.11242s0011, Araha.5636s0004, Araha.13924s0004,
Araha.21010s0015, Araha.59386s0002, Araha.21283s0006, Araha.1657s0005, Araha.9536s0008, Araha.15719s0014, Araha.14143s0003, Araha.1744s0016, Araha.3969s0004, Araha.8200s0003, Araha.29284s0008, Araha.5579s0002, Araha.1197s0008, Araha.2490s0017, Araha.46068s0001, Araha.11126s0007, Araha.20236s0001, Araha.11209s0003, Araha.3205s0011, Araha.2138s0008, Araha.2637s0010, Araha.2190s0005, Araha.18842s0002, Araha.1811s0002, Araha.7913s0002,
Araha.6424s0006, Araha.5811s0001, Araha.4747s0013, Araha.44298s0001, Araha.1822s0003, Araha.1192s0006, Araha.4647s0011, Araha.4507s0010, Araha.38915s0004, Araha.0792s0006, Araha.3365s0002, Araha.0650s0010, Araha.7802s0024, Araha.11265s0002, Araha.7517s0012, Araha.9554s0002, Araha.14384s0001, Araha.7904s0002, Araha.7578s0004, Araha.2056s0007, Araha.1615s0010, Araha.15627s0008, Araha.5264s0002, Araha.7888s0003, Araha.1323s0014,
Araha.42074s0002, Araha.36753s0001, Araha.54488s0001, Araha.12526s0001, Araha.60507s0005, Araha.4538s0003, Araha.3495s0014, Araha.5185s0003, Araha.37601s0004, Araha.10896s0003, Araha.28403s0001, Araha.2756s0001, Araha.20296s0001, Araha.3806s0001, Araha.1483s0009, Araha.24952s0001, Araha.1578s0024, Araha.8882s0003, Araha.20697s0002, Araha.18545s0006, Araha.46870s0002, Araha.0626s0012, Araha.33985s0002, Araha.5929s0003, Araha.18863s0003,
Araha.0439s0007, Araha.5099s0008, Araha.31801s0002, Araha.2296s0022, Araha.43838s0002, Araha.2633s0002, Araha.7369s0011, Araha.21083s0003, Araha.8220s0005, Araha.4629s0007, Araha.3034s0015, Araha.23803s0003, Araha.3802s0009, Araha.4543s0006, Araha.29023s0003, Araha.4339s0001, Araha.14378s0008, Araha.7562s0016, Araha.1138s0014, Araha.7837s0013, Araha.24857s0002, Araha.25327s0005, Araha.52433s0002, Araha.15521s0014, Araha.10415s0009,
Araha.12795s0007, Araha.56555s0001, Araha.11756s0444, Araha.9569s0001, Araha.1561s0003, Araha.0310s0006, Araha.8439s0003, Araha.19157s0011, Araha.8705s0004, Araha.3403s0008, Araha.6174s0022, Araha.9925s0010, Araha.9570s0002, Araha.14524s0007, Araha.6095s0003, Araha.1615s0007, Araha.15540s0004, Araha.49666s0003, Araha.12291s0008, Araha.8488s0002, Araha.11756s0393, Araha.0351s0001, Araha.13526s0008, Araha.38138s0001, Araha.20257s0001,
Araha.0351s0006, Araha.3093s0012, Araha.22514s0001, Araha.25182s0008, Araha.3595s0007, Araha.12053s0003, Araha.5506s0004, Araha.16807s0003, Araha.1167s0001, Araha.22315s0004, Araha.6463s0004, Araha.17962s0002, Araha.28394s0005, Araha.3450s0005, Araha.54197s0001, Araha.11756s0089, Araha.65962s0001, Araha.43354s0001, Araha.7447s0001, Araha.35014s0003, Araha.8832s0002, Araha.7612s0018, Araha.16799s0004, Araha.44914s0004, Araha.6308s0004,
Araha.14088s0004, Araha.12964s0002, Araha.28819s0002, Araha.15627s0007, Araha.18528s0005, Araha.6332s0001, Araha.16136s0002, Araha.11664s0010, Araha.10452s0001, Araha.27603s0002, Araha.5150s0003, Araha.12817s0004, Araha.5099s0004, Araha.13434s0001, Araha.21241s0002, Araha.20819s0001, Araha.19575s0001, Araha.0746s0009, Araha.14034s0003, Araha.19411s0002, Araha.18757s0001, Araha.10817s0006, Araha.18331s0002, Araha.35929s0001, Araha.25362s0001,
Araha.2597s0020, Araha.2479s0001, Araha.28654s0001, Araha.6618s0002, Araha.5856s0012, Araha.9057s0004, Araha.14227s0012, Araha.10305s0001, Araha.1729s0006, Araha.9507s0010, Araha.8175s0025, Araha.16647s0004, Araha.54171s0002, Araha.3212s0004, Araha.5714s0003, Araha.5498s0022, Araha.6678s0011, Araha.13266s0005, Araha.11287s0001, Araha.12216s0002, Araha.2130s0005, Araha.1448s0007, Araha.27996s0008, Araha.15521s0018, Araha.41812s0002,
Araha.4940s0010, Araha.59386s0001, Araha.5052s0017, Araha.11756s0051, Araha.6292s0001, Araha.15996s0003, Araha.5498s0006, Araha.6120s0001, Araha.6755s0001, Araha.1578s0023, Araha.17797s0004, Araha.7846s0002, Araha.6236s0012, Araha.12450s0003, Araha.5826s0011, Araha.6824s0001, Araha.25567s0003, Araha.9599s0002, Araha.27768s0008, Araha.4249s0020, Araha.23995s0003, Araha.4249s0014, Araha.1252s0011, Araha.33366s0002, Araha.3974s0015,
Araha.10683s0005, Araha.50753s0005, Araha.8073s0001, Araha.8674s0019, Araha.1364s0001, Araha.1612s0017, Araha.10973s0004, Araha.9765s0001, Araha.58172s0007, Araha.8604s0001, Araha.18373s0001, Araha.13525s0012, Araha.3789s0002, Araha.55677s0001, Araha.0971s0021, Araha.63232s0001, Araha.1854s0011, Araha.40956s0001, Araha.54322s0003, Araha.2426s0002, Araha.0018s0031, Araha.33550s0005, Araha.21002s0001, Araha.22999s0004, Araha.10499s0001,
Araha.6678s0001, Araha.5826s0010, Araha.0550s0009, Araha.7805s0007, Araha.21679s0003, Araha.18229s0003, Araha.11660s0006, Araha.1412s0006, Araha.21615s0002, Araha.9569s0005, Araha.33737s0001, Araha.6282s0004, Araha.18670s0004, Araha.5682s0002, Araha.8625s0003, Araha.4300s0011, Araha.15123s0004, Araha.1261s0001, Araha.9059s0005, Araha.17735s0001, Araha.14227s0009, Araha.58253s0001, Araha.15313s0001, Araha.11828s0010, Araha.49438s0001,
Araha.5101s0007, Araha.33351s0001, Araha.43842s0001, Araha.11355s0003, Araha.49268s0002, Araha.3205s0010, Araha.27014s0009, Araha.39620s0004, Araha.1578s0016, Araha.29531s0006, Araha.45696s0001, Araha.6542s0003, Araha.14017s0001, Araha.6257s0016, Araha.1084s0012, Araha.6120s0002, Araha.3284s0006, Araha.38516s0001, Araha.2224s0001, Araha.47880s0001, Araha.15988s0001, Araha.2716s0004, Araha.2471s0018, Araha.12096s0002, Araha.5864s0002,
Araha.10082s0002, Araha.53598s0002, Araha.17454s0016, Araha.2280s0009, Araha.5856s0007, Araha.16804s0004, Araha.13863s0004, Araha.29128s0004, Araha.12369s0003, Araha.2321s0010, Araha.39991s0005, Araha.12369s0004, Araha.32425s0001, Araha.7961s0007, Araha.15805s0004, Araha.3685s0005, Araha.53902s0001, Araha.4685s0005, Araha.51711s0001, Araha.58822s0003, Araha.13920s0008, Araha.2310s0010, Araha.0722s0003, Araha.17634s0003, Araha.11900s0003,
Araha.17006s0002, Araha.1658s0002, Araha.14454s0006, Araha.8800s0003, Araha.3205s0028, Araha.5635s0017, Araha.5004s0015, Araha.6542s0007, Araha.12133s0002, Araha.31737s0002, Araha.13948s0001, Araha.12966s0001, Araha.13291s0005, Araha.10129s0002, Araha.9570s0001, Araha.6780s0003, Araha.5498s0017, Araha.4673s0001, Araha.10072s0007, Araha.45365s0001, Araha.4531s0014, Araha.28137s0002, Araha.14524s0008, Araha.8816s0003, Araha.11756s0424,
Araha.6032s0001, Araha.68918s0001, Araha.6824s0008, Araha.4092s0012, Araha.2211s0001, Araha.2597s0009, Araha.52333s0001, Araha.23368s0017, Araha.66739s0001, Araha.0765s0002, Araha.1964s0010, Araha.0420s0001, Araha.3403s0007, Araha.12521s0001, Araha.5160s0001, Araha.23444s0005, Araha.1118s0002, Araha.6174s0032, Araha.17874s0002, Araha.4221s0004, Araha.10304s0008, Araha.32383s0002, Araha.61158s0005, Araha.3809s0007, Araha.24650s0004,
Araha.1298s0011, Araha.6678s0002, Araha.8674s0022, Araha.0393s0001, Araha.17508s0003, Araha.0034s0003, Araha.11551s0016, Araha.3105s0035, Araha.4940s0013, Araha.10539s0004, Araha.27096s0006, Araha.2866s0003, Araha.18332s0001, Araha.9569s0002, Araha.15394s0002, Araha.39826s0001, Araha.8490s0007, Araha.13048s0009, Araha.14840s0003, Araha.3362s0048, Araha.5366s0008, Araha.8190s0001, Araha.21704s0002, Araha.4827s0001, Araha.57029s0003,
Araha.38138s0002, Araha.2490s0021, Araha.14088s0003, Araha.8490s0016, Araha.0400s0002, Araha.1071s0002, Araha.7962s0008, Araha.2050s0007, Araha.18459s0004, Araha.29758s0001, Araha.11948s0001, Araha.2687s0008, Araha.39640s0002, Araha.3182s0008, Araha.17969s0004, Araha.0620s0015, Araha.18703s0001, Araha.4414s0001, Araha.12348s0005, Araha.1845s0002, Araha.1138s0015, Araha.16686s0001, Araha.12281s0002, Araha.6824s0002, Araha.12776s0005,
Araha.11900s0002, Araha.42074s0001, Araha.12485s0002, Araha.13178s0010, Araha.15091s0004, Araha.58195s0001, Araha.10973s0002, Araha.1252s0021, Araha.4252s0001, Araha.18939s0001, Araha.5052s0016, Araha.24650s0001, Araha.17932s0001, Araha.5144s0001, Araha.7109s0010, Araha.6366s0008, Araha.13423s0001, Araha.8407s0003, Araha.1610s0027, Araha.19103s0002, Araha.10539s0001, Araha.5952s0002, Araha.7647s0003, Araha.15288s0002, Araha.3112s0004,
Araha.23701s0002, Araha.1623s0009, Araha.7904s0010, Araha.15352s0003, Araha.11377s0002, Araha.1433s0010, Araha.5777s0008, Araha.2687s0004, Araha.42598s0003, Araha.25074s0001, Araha.8887s0001, Araha.3806s0010, Araha.4531s0004, Araha.2754s0003, Araha.38372s0004, Araha.7283s0013, Araha.8888s0004, Araha.41376s0001, Araha.6790s0001, Araha.23747s0003, Araha.34831s0001, Araha.3424s0001, Araha.18293s0001, Araha.25081s0003, Araha.6061s0005,
Araha.6366s0015, Araha.9365s0001, Araha.2117s0008, Araha.28977s0001, Araha.0490s0006, Araha.3802s0008, Araha.19845s0014, Araha.0408s0010, Araha.11355s0005, Araha.1474s0009, Araha.17827s0001, Araha.0391s0005, Araha.9507s0006, Araha.1353s0007, Araha.16094s0001, Araha.5204s0006, Araha.13406s0006, Araha.11756s0377, Araha.5008s0002, Araha.4249s0005, Araha.4056s0025, Araha.3974s0003, Araha.5970s0002, Araha.12090s0006, Araha.13492s0003,
Araha.13466s0001, Araha.1657s0006, Araha.5946s0004, Araha.8335s0014, Araha.13178s0018, Araha.12732s0023, Araha.7837s0008, Araha.41373s0003, Araha.27704s0002, Araha.12445s0005, Araha.9128s0004, Araha.38956s0001, Araha.8674s0001, Araha.11917s0003, Araha.20653s0002, Araha.2133s0015, Araha.4531s0010, Araha.24414s0002, Araha.4536s0005, Araha.22999s0006, Araha.9764s0014, Araha.8967s0002, Araha.0129s0001, Araha.3868s0013, Araha.0971s0015,
Araha.6422s0001, Araha.10499s0009, Araha.29752s0004, Araha.8386s0003, Araha.29463s0001, Araha.46620s0001, Araha.21738s0001, Araha.3626s0008, Araha.11523s0003, Araha.32752s0001, Araha.24127s0012, Araha.6236s0013, Araha.4940s0011, Araha.12661s0006, Araha.15929s0002, Araha.13692s0024, Araha.5008s0004, Araha.17356s0002

Regulon: Araha.4940s0016 targets
